Cytoskeleton in muscle cells - Teleopsis dalmanni (Malaysian stalk-eyed fly)
KEGG pathway tda04820
Organism: Teleopsis dalmanni (Malaysian stalk-eyed fly) (Eukaryotes > Animals > Insects > Diptera)
Projected from a reference pathway through KEGG orthologs, so not all of it need apply to this organism.
Class: Cellular Processes > Cell motility

Genes:
* 119666812: collagen alpha-1(I) chain-like [K19721]
* 119666813: collagen alpha-1(IX) chain-like [K08131]
* Tsp (119689209): cartilage oligomeric matrix protein isoform X1 [K04659]
* vkg (119662686): collagen alpha-1(IV) chain isoform X1 [K06237]
* Col4a1 (119662753): collagen alpha-1(IV) chain [K06237]
* 119672100: fibrillin-2 [K17307]
* 119675237: fibulin-1-like [K17307]
* 119675238: fibulin-1-like [K17307]
* 119675239: fibrillin-1-like [K17307]
* 119674982: nidogen-like [K06826]
* 119678131: nidogen-like [K06826]
* wb (119688565): laminin subunit alpha-1 [K05637]
* 119669175: integrin beta-PS-like isoform X1 [K05719]
* 119673304: integrin beta-PS-like [K05719]
* rhea (119685463): talin-2 isoform X1 [K06271]
* 119667905: vinculin isoform X1 [K05700]
* 119667921: vinculin-like [K05700]
* 119662164: actin-5C-like [K05692]
* 119670428: actin-5, muscle-specific [K05692]
* 119670796: actin-5C [K05692]
* 119678167: actin-87E [K05692]
* 119683855: actin-57B [K05692]
* 119685529: actin, indirect flight muscle [K05692]
* 119685533: actin, indirect flight muscle [K05692]
* 119664275: dystroglycan-like [K06265]
* 119678340: uncharacterized protein LOC119678340 isoform X1 [K06265]
* 119678341: dystroglycan-like [K06265]
* Scgalpha (119662381): epsilon-sarcoglycan isoform X1 [K27061]
* Scgbeta (119685257): uncharacterized protein LOC119685257 [K12566]
* 119669165: delta-sarcoglycan [K12563]
* 119683733: beta-1-syntrophin-like [K24064]
* Syn1 (119683910): beta-1-syntrophin [K24064]
* 119677501: sodium/potassium-transporting ATPase subunit alpha-like [K01539; EC 7.2.2.13]
* Atpalpha (119679801): sodium/potassium-transporting ATPase subunit alpha isoform X1 [K01539; EC 7.2.2.13]
* nrv2 (119662644): sodium/potassium-transporting ATPase subunit beta-2 isoform X1 [K01540]
* 119687884: sodium/potassium-transporting ATPase subunit beta-1 [K01540]
* nrv3 (119688652): sodium/potassium-transporting ATPase subunit beta-2 isoform X1 [K01540]
* alpha-Spec (119662867): spectrin alpha chain isoform X1 [K06114]
* 119666110: spectrin beta chain [K06115]
* kst (119667775): spectrin beta chain, non-erythrocytic 5 isoform X1 [K06115]
* beta-Spec (119674466): spectrin beta chain isoform X1 [K06115]
* 119678848: muscle LIM protein Mlp84B [K09377]
* Mhc (119662728): myosin heavy chain, muscle isoform X1 [K17751]
* zip (119681252): myosin heavy chain, non-muscle isoform X1 [K10352]
* TpnT (119671941): troponin T, skeletal muscle isoform X1 [K12046]
* 119675497: tropomyosin-2-like [K10374]
* Tm2 (119679177): tropomyosin-2 isoform X1 [K10374]
* 119682479: tropomyosin-2-like [K10374]
* MnM (119667806): muscle M-line assembly protein unc-89 [K12567; EC 2.7.11.1]
* 119672374: titin [K12567; EC 2.7.11.1]
* cpa (119677582): F-actin-capping protein subunit alpha [K10364]
* cpb (119688107): F-actin-capping protein subunit beta isoform X1 [K10365]
* 119675011: PDZ and LIM domain protein Zasp-like [K19867]
* Zasp52 (119679555): PDZ and LIM domain protein Zasp isoform X1 [K19867]
* tmod (119679812): tropomodulin isoform X1 [K10370]
* 119686136: tropomodulin-like isoform X1 [K10370]
* Frl (119670359): formin-like protein isoform X1 [K23957]
* form3 (119672350): formin-J isoform X1 [K23958]
* 119679353: inverted formin-2-like [K23958]
* DAAM (119668775): disheveled-associated activator of morphogenesis 1 isoform X1 [K04512]
* capu (119688906): protein cappuccino isoform X1 [K02184]
* Eno (119689486): enolase [K01689; EC 4.2.1.11]
* 119677742: serine-rich adhesin for platelets-like isoform X1 [K09255]
* 119677863: ankyrin-2-like [K09255]
* 119677950: ankyrin-3-like isoform X1 [K09255]
* 119680590: ankyrin-3 [K09255]
* 119670324: AMP deaminase 2 isoform X1 [K01490; EC 3.5.4.6]
* Tmem43 (119672679): transmembrane protein 43 homolog [K27488]
* LBR (119680477): lamin-B receptor [K19532; EC 1.3.1.70]
* 119678264: lamin-C-like [K07611]
* 119686356: lamin-C-like [K07611]
* 119687810: lamin Dm0 [K07611]
